PlantSEED subsystem: Tocopherols and tocotrienols (vitamin E)

Organism: Amborella trichopoda. PlantSEED functional roles with their genes and reactions; genes were assigned by protein similarity to curated Arabidopsis enzymes.

4-hydroxyphenylpyruvate dioxygenase (EC 1.13.11.27)
  genes: evm_27.model.AmTr_v1.0_scaffold00032.123, evm_27.model.AmTr_v1.0_scaffold00032.124
  O2 + p-hydroxyphenylpyruvate => CO2 + Homogentisate
Homogentisate phytyltransferase (EC 2.5.1.n8)
  genes: evm_27.model.AmTr_v1.0_scaffold00019.323, evm_27.model.AmTr_v1.0_scaffold00026.1
  H+ + Homogentisate + Phytyl diphosphate => CO2 + PPi + 2-Methyl-6-phytylquinol
2-methyl-6-phytyl-1,4-benzoquinone methyltransferase, eukaryotic type
  genes: evm_27.model.AmTr_v1.0_scaffold00002.559
  S-Adenosyl-L-methionine + 2-Methyl-6-phytylquinol => S-Adenosyl-homocysteine + H+ + 2,3-Dimethyl-5-phytylquinol
2,3-dimethyl-6-phytyl-1,4-benzoquinone cyclase
  genes: evm_27.model.AmTr_v1.0_scaffold00109.111
  2,3-Dimethyl-5-phytylquinol => gamma-Tocopherol
gamma-tocopherol methyltransferase (EC 2.1.1.95)
  genes: evm_27.model.AmTr_v1.0_scaffold05197.1, evm_27.model.AmTr_v1.0_scaffold00048.205, evm_27.model.AmTr_v1.0_scaffold00048.206
  S-Adenosyl-L-methionine + gamma-Tocopherol <=> S-Adenosyl-homocysteine + H+ + Vitamin E
2-methyl-6-phytyl-1,4-benzoquinone cyclase
  genes: evm_27.model.AmTr_v1.0_scaffold00109.111
  2-Methyl-6-phytylquinol => delta-Tocopherol
delta-tocopherol methyltransferase (EC 2.1.1.95)
  genes: evm_27.model.AmTr_v1.0_scaffold05197.1, evm_27.model.AmTr_v1.0_scaffold00048.205, evm_27.model.AmTr_v1.0_scaffold00048.206
  S-Adenosyl-L-methionine + delta-Tocopherol => S-Adenosyl-homocysteine + H+ + beta-Tocopherol

Class: Cofactors

MetaCyc pathways covered: vitamin E biosynthesis (tocopherols)